Coenzyme F0 biosynthesis in Mycolicibacterium hippocampi

Class: Cofactor biosynthesis. Proteins placed by automatic annotation (unreviewed entries).

Member: 5-amino-6-(D-ribitylamino)uracil--L-tyrosine 4-hydroxyphenyl transferase (EC 2.5.1.147); 7,8-didemethyl-8-hydroxy-5-deazariboflavin synthase (EC 4.3.1.32). Genes: fbiC (MHIP_51300, A0A7I9ZV85), HLY00_5753 (A0A850PM74)
  5-amino-6-(D-ribitylamino)uracil + L-tyrosine + S-adenosyl-L-methionine = 5-amino-5-(4-hydroxybenzyl)-6-(D-ribitylimino)-5,6-dihydrouracil + 2-iminoacetate + 5'-deoxyadenosine + L-methionine + H(+) [RHEA:55200]
  5-amino-5-(4-hydroxybenzyl)-6-(D-ribitylimino)-5,6-dihydrouracil + S-adenosyl-L-methionine = 7,8-didemethyl-8-hydroxy-5-deazariboflavin + 5'-deoxyadenosine + L-methionine + NH4(+) + H(+) [RHEA:55204]
